Organism: Rattus norvegicus (translated from human by orthology)
Evidence: text mining, prediction, high-throughput screens or automatic expansion of pathway diagrams; not curated as such by hand

Text-mined or predicted regulation:
- Transcription factors without a cited paper, each regulates transcription of [this gene product]: A0A8I5ZMQ8, A6IHU9, E2f4, Ets1, Foxa1, Mitf [PAZAR, DoRothEA confidence D]; A6IXY6 [ENCODE-proximal]; Gata3 [JASPAR, PAZAR, DoRothEA confidence C]

Target: A0A8I5YBA4
Identifier: A0A8I5YBA4